Glycogen biosynthesis in Nostocoides japonicum T1-X7

Class: Glycan biosynthesis. Proteins placed by automatic annotation (unreviewed entries).

Member: glucose-1-phosphate adenylyltransferase (EC 2.7.7.27). Genes: glgC (BN12_520006, A0A077M0A6)
  alpha-D-glucose 1-phosphate + ATP + H(+) = ADP-alpha-D-glucose + diphosphate [RHEA:12120]
Member: maltokinase (EC 2.7.1.175). Genes: BN12_350020 (A0A077M3Q7)
  D-maltose + ATP = alpha-maltose 1-phosphate + ADP + H(+) [RHEA:31915]
Other members. Genes: glgB (BN12_350019, A0A077LY36)
